Gut microbiome atlas model msp_0979: Pyrimidine metabolism
Organism: unclassified Christensenellaceae-Catabacteriaceae (metagenomic species pangenome msp_0979)
44 reactions.
The model file names no subsystems; reactions are grouped by the subsystem or pathway that their identifiers have in BiGG, VMH, KEGG or MetaCyc, so a group may be only a fragment of its pathway.

reaction | equation | compartment | EC | gene rule | PMID
rxn00212: UDPglucose pyrophosphohydrolase | H2O + UDP-glucose => Glucose-1-phosphate + UMP | cytosol | 3.6.1.8, 3.6.1.9, 3.6.1.45 | - | -
rxn00119: ATP:nucleoside-phosphate phosphotransferase | ATP + UMP <=> ADP + UDP | cytosol | 2.7.4.4, 2.7.4.14, 2.7.4.22, 2.7.4.- | - | -
rxn00708: Uridine 5'-monophosphate phosphohydrolase | H2O + UMP => Phosphate + H+ + Uridine | cytosol | 3.1.3.5, 3.1.3.5 | - | -
rxn00709: ATP:uridine 5'-phosphotransferase | ATP + Uridine => ADP + UMP | cytosol | 2.7.1.48 | - | -
rxn00710: Orotidine-5'-phosphate carboxy-lyase | H+ + Orotidylic acid <=> CO2 + UMP | cytosol | 4.1.1.23 | - | -
rxn00712: UTP:uridine 5'-phosphotransferase | UTP + Uridine => UDP + UMP | cytosol | 2.7.1.48 | - | -
rxn00713: GTP:uridine 5'-phosphotransferase | GTP + Uridine => GDP + UMP | cytosol | 2.7.1.48 | - | -
rxn00715: ITP:uridine 5'-phosphotransferase | ITP + Uridine => IDP + UMP | cytosol | 2.7.1.48 | - | -
rxn01366: Uridine:orthophosphate ribosyltransferase | Phosphate + H+ + Uridine <=> Uracil + Ribose 1-phosphate | cytosol | 2.4.2.2, 2.4.2.3 | - | -
rxn00711: UMP:pyrophosphate phosphoribosyltransferase | Uracil + PRPP => PPi + UMP | cytosol | 2.4.2.9 | - | -
rxn01799: deoxyuridine:orthophosphate 2-deoxy-D-ribosyltransferase | Phosphate + H+ + Deoxyuridine <=> Uracil + deoxyribose-1-phosphate | cytosol | 2.4.2.1, 2.4.2.4, 2.4.2.23, 2.4.2.2 | - | -
rxn01146: Thymidine:orthophosphate deoxyribosyltransferase | Phosphate + H+ + Thymidine <=> Thymine + deoxyribose-1-phosphate | cytosol | 2.4.2.4 | - | -
rxn01648: Cytidine:orthophosphate alpha-D-ribosyltransferase | Phosphate + H+ + Cytidine <=> Cytosine + Ribose 1-phosphate | cytosol | 2.4.2.2 | - | -
rxn01370: dGTP:uridine 5'-phosphotransferase | dGTP + Uridine => UMP + dGDP | cytosol | 2.7.1.48 | - | -
rxn01679: dUTP:uridine 5'-phosphotransferase | Uridine + dUTP => UMP + dUDP | cytosol | 2.7.1.48 | - | -
rxn00363: Cytidine-5'-monophosphate phosphohydrolase | H2O + CMP => Phosphate + H+ + Cytidine | cytosol | 3.1.3.5, 3.1.3.5 | - | -
rxn00365: ATP:cytidine 5'-phosphotransferase | ATP + Cytidine => ADP + CMP | cytosol | 2.7.1.48 | - | -
rxn00368: UTP:cytidine 5'-phosphotransferase | UTP + Cytidine => UDP + CMP | cytosol | 2.7.1.48 | - | -
rxn00369: GTP:cytidine 5'-phosphotransferase | GTP + Cytidine => GDP + CMP | cytosol | 2.7.1.48 | - | -
rxn00707: ITP:cytidine 5'-phosphotransferase | ITP + Cytidine => CMP + IDP | cytosol | 2.7.1.48 | - | -
rxn01368: Cytidine aminohydrolase | H2O + H+ + Cytidine => NH3 + Uridine | cytosol | 3.5.4.5 | - | -
rxn01510: dGTP:cytidine 5'-phosphotransferase | dGTP + Cytidine => CMP + dGDP | cytosol | 2.7.1.48 | - | -
rxn01706: dUTP:cytidine 5'-phosphotransferase | dUTP + Cytidine => CMP + dUDP | cytosol | 2.7.1.48 | - | -
rxn00364: ATP:CMP phosphotransferase | ATP + CMP <=> ADP + CDP | cytosol | 2.7.4.14 | - | -
rxn00410: UTP:ammonia ligase(ADP-forming) | ATP + NH3 + UTP <=> ADP + Phosphate + CTP + 2 H+ | cytosol | 6.3.4.2 | - | -
rxn00367: CTP pyrophosphohydrolase | H2O + CTP => PPi + CMP | cytosol | 3.6.1.8 | - | -
rxn00412: UTP:ammonia ligase(ADP-forming) | H2O + ATP + L-Glutamine + UTP => ADP + Phosphate + L-Glutamate + CTP + 2 H+ | cytosol | 6.3.4.2 | - | -
rxn00414: Carbon-dioxide:L-glutamine amido-ligase (ADP-forming, | H2O + 2 ATP + L-Glutamine + H2CO3 => 2 ADP + Phosphate + L-Glutamate + H+ + Carbamoylphosphate | cytosol | 6.3.5.5 | - | -
rxn01018: Carbamoyl-phosphate:L-aspartate carbamoyltransferase | L-Aspartate + Carbamoylphosphate => Phosphate + 2 H+ + N-Carbamoyl-L-aspartate | cytosol | 2.1.3.2 | - | -
rxn01465: (S)-Dihydroorotate amidohydrolase | H2O + S-Dihydroorotate <=> H+ + N-Carbamoyl-L-aspartate | cytosol | 3.5.2.3 | - | -
rxn00463: Uridine triphosphate pyrophosphohydrolase | H2O + UTP => PPi + UMP | cytosol | 3.6.1.8, 3.6.1.19 | - | -
rxn01362: Orotidine-5'-phosphate:pyrophosphate phosphoribosyltransferase | PRPP + Orotate => PPi + Orotidylic acid | cytosol | 2.4.2.10 | - | -
rxn01513: ATP:dTMP phosphotransferase | ATP + dTMP <=> ADP + dTDP | cytosol | 2.7.4.12, 2.7.4.9 | - | -
rxn01800: Deoxycytidine aminohydrolase | H2O + H+ + Deoxycytidine => NH3 + Deoxyuridine | cytosol | 3.5.4.14, 3.5.4.5 | - | -
rxn01518: ATP:deoxyuridine 5'-phosphotransferase | ATP + Deoxyuridine => ADP + dUMP | cytosol | 2.7.1.21 | - | -
rxn01521: 5'-nucleotidase (dUMP) | H2O + dUMP => Phosphate + H+ + Deoxyuridine | cytosol | 3.1.3.5, 3.1.3.5 | - | -
rxn02375: ATP:pseudouridine 5'-phosphotransferase | ATP + Pseudouridine => ADP + Pseudouridine 5'-phosphate | cytosol | 2.7.1.83 | - | -
rxn02522: 2',3'-Cyclic UMP 3'-nucleotidohydrolase | H2O + 2',3'-Cyclic UMP => 3'-UMP | cytosol | 3.1.4.16 | - | -
rxn01367: Uridine 3'-monophosphate phosphohydrolase | H2O + 3'-UMP => Phosphate + H+ + Uridine | cytosol | 3.1.3.6 | - | -
rxn02762: 2',3'-Cyclic CMP 3'-nucleotidohydrolase | H2O + 2',3'-Cyclic CMP => 3'-CMP | cytosol | 3.1.4.16 | - | -
rxn01704: Cytidine 3'-phosphate phosphohydrolase | H2O + 3'-CMP => Phosphate + H+ + Cytidine | cytosol | 3.1.3.6 | - | -
rxn05236: Ribonucleotide reductase: UTP | UTP + trdrd => H2O + dUTP + trdox | cytosol | 1.17.4.2 | - | -
rxn01519: dUTP nucleotidohydrolase | H2O + dUTP => PPi + dUMP | cytosol | 3.6.1.19, 3.6.1.23 | - | -
rxn05289: TRDR | NADP + trdrd => NADPH + H+ + trdox | cytosol | 1.6.4.5, 1.8.1.9 | - | -